# Other glycan degradation - Devosia sp. H5989
KEGG pathway deq00511
Organism: Devosia sp. H5989 (Prokaryotes > Bacteria > Alphaproteobacteria > Devosia)
Genes are placed on KEGG's reference pathway by orthology. The organism may not use every step.
Class: Metabolism > Glycan biosynthesis and metabolism

## Genes
  XM25_17955: beta-N-acetylhexosaminidase [K12373; EC 3.2.1.52]
  XM25_03385: Beta-hexosaminidase [K12373; EC 3.2.1.52]
  XM25_15100: Alpha-mannosidase [K01191; EC 3.2.1.24]
  XM25_07395: Alpha-mannosidase [K01191; EC 3.2.1.24]
  XM25_00255: alpha-mannosidase [K01191; EC 3.2.1.24]
  XM25_02915: hypothetical protein [K01192; EC 3.2.1.25]
  XM25_13520: Alpha-L-fucosidase [K01206; EC 3.2.1.51]
  XM25_19345: asparaginase [K01444; EC 3.5.1.26]
